Organism: Rhodoluna lacicola. Proteins placed by automatic annotation (unreviewed entries).

Sub-pathway: iminoaspartate from L-aspartate (oxidase route)
Step 1 of 1: L-aspartate oxidase (EC 1.4.3.16). Genes: Rhola_00010960 (A0A060JGM5)
  L-aspartate + O2 = iminosuccinate + H2O2 [RHEA:25876]

Sub-pathway: quinolinate from L-kynurenine
Step 2 of 3: kynureninase (EC 3.7.1.3). Genes: Rhola_00011720 (A0A060JGV4)
  3-hydroxy-L-kynurenine + H2O = 3-hydroxyanthranilate + L-alanine + H(+) [RHEA:25143]
  L-kynurenine + H2O = anthranilate + L-alanine + H(+) [RHEA:16813]

Sub-pathway: quinolinate from iminoaspartate
Step 1 of 1: quinolinate synthase (EC 2.5.1.72). Genes: nadA (Rhola_00010950, A0A060JNV5)
  iminosuccinate + dihydroxyacetone phosphate = quinolinate + phosphate + 2 H2O + H(+) [RHEA:25888]

Sub-pathway: nicotinate D-ribonucleotide from quinolinate
Step 1 of 1: nicotinate-nucleotide diphosphorylase (carboxylating) (EC 2.4.2.19). Genes: Rhola_00010970 (A0A060JDD7)
  nicotinate beta-D-ribonucleotide + CO2 + diphosphate = quinolinate + 5-phospho-alpha-D-ribose 1-diphosphate + 2 H(+) [RHEA:12733]

Sub-pathway: deamido-NAD(+) from nicotinate D-ribonucleotide
Step 1 of 1: nicotinate-nucleotide adenylyltransferase (EC 2.7.7.18). Genes: nadD (Rhola_00005950, A0A060JFQ7)
  nicotinate beta-D-ribonucleotide + ATP + H(+) = deamido-NAD(+) + diphosphate [RHEA:22860]

Sub-pathway: NAD(+) from deamido-NAD(+) (L-Gln route)
Step 1 of 1: NAD(+) synthase (glutamine-hydrolyzing) (EC 6.3.5.1). Genes: nadE (Rhola_00006660, A0A060JLK2)
  deamido-NAD(+) + L-glutamine + ATP + H2O = L-glutamate + AMP + diphosphate + NAD(+) + H(+) [RHEA:24384]

Pathway: NAD(+) biosynthesis (cofactor biosynthesis) in Rhodoluna lacicola.
